Non-phosphorylated Entner-Doudoroff pathway in Eikenella corrodens KCOM 3110

Genome GCF_003990355.1 (Betaproteobacteria); 1 of 11 orthologous groups present.

- Gdh, Glucose 1-dehydrogenase (COG1063; EC 1.1.1.47): ELB75_RS06930 (WP_206501504.1, 356 aa), ELB75_RS11125 (WP_064089944.1, 348 aa)
Not found in this genome: Gld (COG2303), Gnl (COG3386), GntK (COG3265), GntF (COG1070), Gad (COG4948), CutA (COG1529), CutB (COG1319), CutC (COG2080), GckA (COG2379), GarK (COG1929)
